A KEGG organism pathway
Organism: Streptococcus porcinus (Prokaryotes > Bacteria > Bacilli > Streptococcus)
Projected from a reference pathway through KEGG orthologs, so not all of it need apply to this organism.

## Genes
* pepC (NCTC10925_01532): aminopeptidase [K01372; EC 3.4.22.40]
* hutH (NCTC10925_01264): histidine ammonia-lyase [K01745; EC 4.3.1.3]

This pathway is Cornified envelope formation - Streptococcus porcinus.
KEGG pathway spoc04382
Class: Organismal Systems > Development and regeneration
